AGORA2 Bacteroides cellulosilyticus ERR2230100: Pentose and glucuronate interconversions
Organism: Bacteroides cellulosilyticus ERR2230100
13 reactions and 15 genes.

- D-ribulose 5-phosphate(2-) <-> D-Arabinose 5-phosphate in the cytosol. arabinose-5-phosphate isomerase (EC 5.3.1.13), encoded by ERR2230100.contigs.RAST.CDS.4684.
- D-Altronate -> 2-Dehydro-3-deoxy-D-gluconate + H2O in the cytosol. altronate hydrolase (EC 4.2.1.7), encoded by ERR2230100.contigs.RAST.CDS.5320.
- 2-Dehydro-3-deoxy-D-gluconate + ATP -> 2-Dehydro-3-deoxy-D-gluconate 6-phosphate + ADP + H+ in the cytosol. 2-dehydro-3-deoxygluconokinase (EC 2.7.1.178, 2.7.1.45), encoded by ERR2230100.contigs.RAST.CDS.642 or ERR2230100.contigs.RAST.CDS.5323.
- L-arabinose <-> L-Ribulose in the cytosol. L-arabinose isomerase (EC 5.3.1.4), encoded by ERR2230100.contigs.RAST.CDS.4618.
- D-glucuronate <-> D-Fructuronate in the cytosol. glucuronate isomerase (D-glucuronate) (EC 5.3.1.12), encoded by ERR2230100.contigs.RAST.CDS.5562.
- D-Mannonate + NAD+ <-> D-Fructuronate + H+ + NADH in the cytosol. Mannonate oxidoreductase (EC 1.1.1.57), encoded by ERR2230100.contigs.RAST.CDS.3300 or ERR2230100.contigs.RAST.CDS.4727.
- D-Galacturonate <-> D-Tagaturonate in the cytosol. glucuronate isomerase (D-galacturonate) (EC 5.3.1.12), encoded by ERR2230100.contigs.RAST.CDS.5562.
- D-Altronate + NAD+ <-> H+ + NADH + D-Tagaturonate in the cytosol. tagaturonate reductase (EC 1.1.1.58), encoded by ERR2230100.contigs.RAST.CDS.5560.
- D-Mannonate -> 2-Dehydro-3-deoxy-D-gluconate + H2O in the cytosol. D-mannonate hydrolyase (EC 4.2.1.8), encoded by ERR2230100.contigs.RAST.CDS.3299 or ERR2230100.contigs.RAST.CDS.4726.
- L-Ribulose 5-phosphate <-> D-xylulose 5-phosphate(2-) in the cytosol. L-ribulose-phosphate 4-epimerase (EC 5.1.3.4), encoded by ERR2230100.contigs.RAST.CDS.4619.
- ATP + L-xylulose <-> ADP + H+ + L-Xylulose 1-phosphate in the cytosol. Rhamnulokinase (EC 2.7.1.5), encoded by ERR2230100.contigs.RAST.CDS.5163.
- H2O + 2 NAD+ + UDPglucose <-> 3 H+ + 2 NADH + UDP-D-glucuronate in the cytosol. UDPglucoseNAD+ oxidoreductase (EC 1.1.1.22), encoded by ERR2230100.contigs.RAST.CDS.2569.
- aldehydo-D-xylose <-> D-xylulose in the cytosol. xylose isomerase (EC 5.3.1.5), encoded by ERR2230100.contigs.RAST.CDS.5608.